Organism: Schrenkiella parvula
Source: MapMan bin assignment (PLAZA 5.0)

Genes assigned to this bin (1):
- Sp6g28560

MapMan bin: Cell cycle organisation > mitosis and meiosis > sister chromatid separation > cohesin loading > SCC2-SCC4 adherin complex > adherin (SCC2)
Identifier: 13.3.4.2.1.1
Parent bin: Cell cycle organisation > mitosis and meiosis > sister chromatid separation > cohesin loading > SCC2-SCC4 adherin complex
